Organism: Triticum turgidum
Source: MapMan bin assignment (PLAZA 5.0)

Genes assigned to this bin (3):
- TRITD1Bv1G024720
- TRITD7Av1G251930
- TRITD7Bv1G201000

MapMan bin: Protein homeostasis > ubiquitin-proteasome system > membrane-associated protein degradation > ER-associated protein degradation (ERAD) > substrate processing > E4 multiubiquitination enzyme (UFD2)
Identifier: 19.2.4.2.3.1
Parent bin: Protein homeostasis > ubiquitin-proteasome system > membrane-associated protein degradation > ER-associated protein degradation (ERAD) > substrate processing
